MapMan bin: RNA biosynthesis > transcriptional regulation > AP2/ERF  transcription factor superfamily
Species: Selaginella moellendorffii
Database: MapMan bin assignment (PLAZA 5.0)
Identifier: 15.5.7
Parent bin: RNA biosynthesis > transcriptional regulation
Child terms with annotated genes: RNA biosynthesis > transcriptional regulation > AP2/ERF  transcription factor superfamily > transcription factor (ERF) (16); RNA biosynthesis > transcriptional regulation > AP2/ERF  transcription factor superfamily > transcription factor (DREB) (9); RNA biosynthesis > transcriptional regulation > AP2/ERF  transcription factor superfamily > transcription factor (AP2) (8); RNA biosynthesis > transcriptional regulation > AP2/ERF  transcription factor superfamily > transcription factor (APD1) (2); RNA biosynthesis > transcriptional regulation > AP2/ERF  transcription factor superfamily > transcription factor (AP2-RAV) (2)

RNA biosynthesis > transcriptional regulation > AP2/ERF  transcription factor superfamily > transcription factor (ERF) (16):
- SMO115G0228
- SMO116G0496
- SMO119G0418
- SMO141G0305
- SMO145G0049
- SMO145G0081
- SMO147G0303
- SMO171G0074
- SMO228G0046
- SMO228G0197
- SMO331G0013
- SMO343G0120
- SMO356G0446
- SMO365G0038
- SMO367G0683
- SMO367G1095

RNA biosynthesis > transcriptional regulation > AP2/ERF  transcription factor superfamily > transcription factor (DREB) (9):
SMO367G0095, SMO174G0153, SMO174G0250, SMO358G0523, SMO146G0053, SMO244G0101, SMO174G0263, SMO118G0236, SMO340G0045

RNA biosynthesis > transcriptional regulation > AP2/ERF  transcription factor superfamily > transcription factor (AP2) (8):
SMO004G0022, SMO137G0139, SMO143G0086, SMO146G0284, SMO196G0173, SMO347G0378, SMO361G0262, SMO367G1227

RNA biosynthesis > transcriptional regulation > AP2/ERF  transcription factor superfamily > transcription factor (APD1) (2):
- SMO361G0763
- SMO172G0031

RNA biosynthesis > transcriptional regulation > AP2/ERF  transcription factor superfamily > transcription factor (AP2-RAV) (2):
- SMO164G0044
- SMO367G0941
